Type II secretion/Type IV pili in Dokdonia 4H-3-7-5

Genome GCF_000212355.1 (Bacteroidota); 1 of 27 orthologous groups present.

- PilF, Type IV pilus assembly pilotin PilF, contains TPR repeats (COG3063): KRODI_RS01115 (WP_013749724.1, 462 aa), KRODI_RS05295 (WP_013750551.1, 730 aa), KRODI_RS12235 (WP_013751922.1, 354 aa), KRODI_RS15055 (WP_013750346.1, 636 aa)
Not found in this genome: EpsS (COG6003), FimT (COG4970), GspC (COG3031), GspD (COG1450), GspE (COG2804), GspF (COG1459), GspL (COG4972), GspM (COG3166), GspN (COG6001), GspO (COG1989), GspO (COG2165), GspS (COG6002), ComE (COG4796), PulJ (COG4795), PilO (COG3167), FimV (COG3170), PilA (COG4969), PilE (COG4968), PilJ (COG6004), PilT (COG2805), PilV (COG4967), PilW (COG4966), PilX (COG4726), PilY1 (COG3419), PilX2 (COG6006), PilY2 (COG6005)
